N(7)-methylguanine-tRNA biosynthesis in Knoellia subterranea KCTC 19937

Class: tRNA modification. Proteins placed by automatic annotation (unreviewed entries).

Member: tRNA (guanine(46)-N(7))-methyltransferase (EC 2.1.1.33). Genes: trmB (N803_01325, A0A0A0JU21)
  guanosine(46) in tRNA + S-adenosyl-L-methionine = N(7)-methylguanosine(46) in tRNA + S-adenosyl-L-homocysteine [RHEA:42708]
